MapMan bin: Protein modification > glycosylation > N-linked glycosylation > dolichol-phosphate-linked oligosaccharide precursor assembly > alpha-1,3-mannosyltransferase (ALG3)
Species: Petunia axillaris
Database: MapMan bin assignment (PLAZA 5.0)
Identifier: 18.1.1.4.7
Parent bin: Protein modification > glycosylation > N-linked glycosylation > dolichol-phosphate-linked oligosaccharide precursor assembly

Genes assigned to this bin (1):
- Peaxi162Scf00067g02528
